Organism: Beta vulgaris
Source: MapMan bin assignment (PLAZA 5.0)

Genes assigned to this bin (1):
- EL10Ac1g00346

MapMan bin: Vesicle trafficking > post-Golgi trafficking > vesicle tethering > Golgin-mediated tethering > golgin (GC3/GC4)
Identifier: 22.3.4.10.5
Parent bin: Vesicle trafficking > post-Golgi trafficking > vesicle tethering > Golgin-mediated tethering
